PpGpp biosynthesis in Anaerovirgula multivorans

Class: Purine metabolism. Proteins placed by automatic annotation (unreviewed entries).

Sub-pathway: ppGpp from GTP
Step 1 of 2: GTP diphosphokinase (EC 2.7.6.5). Genes: SAMN05446037_100851 (A0A239DMS7)
  GTP + ATP = guanosine 3'-diphosphate 5'-triphosphate + AMP [RHEA:22088]

Not placed at a step:
Other members. Genes: SAMN05446037_100751 (A0A239D8J7), SAMN05446037_101945 (A0A239GZ56)
